guanine and guanosine salvage I

Organism: Streptococcus pneumoniae TIGR4
Source: SPNE170187Cyc 17.0 (computationally predicted pathway/genome database)

Identifier: PWY-6620
Pathway class: Guanine and Guanosine Salvage
Linked pathways: GMP -> guanosine nucleotides de novo biosynthesis
Evidence: computational

Steps:
1. guanosine + phosphate => guanine + α-D-ribose-1-phosphate (EC 2.4.2.15, 2.4.2.1; RXN0-5199)
   enzyme: purine nucleoside phosphorylase, encoded by SP_0831; located in cytoplasm
2. guanine + 5-phospho-α-D-ribose 1-diphosphate => GMP + diphosphate (EC 2.4.2.8; GUANPRIBOSYLTRAN-RXN)
   enzyme: hypoxanthine-guanine phosphoribosyltransferase, encoded by SP_0012; located in cytoplasm

Genes (3): SP_0831, SP_0012, deoD
